Organism: Tsukamurella conjunctivitidis. Proteins placed by automatic annotation (unreviewed entries).

Sub-pathway: CDP-diacylglycerol from sn-glycerol 3-phosphate
Step 3 of 3: phosphatidate cytidylyltransferase (EC 2.7.7.41). Genes: FK530_19725 (A0A5C5RWY4)
  a 1,2-diacyl-sn-glycero-3-phosphate + CTP + H(+) = a CDP-1,2-diacyl-sn-glycerol + diphosphate [RHEA:16229]

Pathway: CDP-diacylglycerol biosynthesis (phospholipid metabolism) in Tsukamurella conjunctivitidis.
